7,8-dihydroneopterin triphosphate biosynthesis in Paraplanobispora takensis

Class: Cofactor biosynthesis. Proteins placed by automatic annotation (unreviewed entries).

Sub-pathway: 7,8-dihydroneopterin triphosphate from GTP
Step 1 of 1: GTP cyclohydrolase I (EC 3.5.4.16). Genes: folE (Pta02_02600, A0A8J3WSS5)
  GTP + H2O = 7,8-dihydroneopterin 3'-triphosphate + formate + H(+) [RHEA:17473]
